Tricarboxylic acid cycle in Fusarium mangiferae

Class: Carbohydrate metabolism. Proteins placed by automatic annotation (unreviewed entries).

Sub-pathway: succinate from succinyl-CoA (ligase route)
Step 1 of 1: succinate--CoA ligase (ADP-forming) (EC 6.2.1.5). Genes: FMAN_08461 (A0A1L7TJ94), FMAN_11265 (A0A1L7TP38), FMAN_10651 (A0A1L7U4G5)
  succinate + ATP + CoA = succinyl-CoA + ADP + phosphate [RHEA:17661]

Sub-pathway: fumarate from succinate (eukaryal route)
Step 1 of 1: succinate dehydrogenase (EC 1.3.5.1). Genes: FMAN_04141 (A0A1L7T4I5), FMAN_10220 (A0A1L7U0G0)
  a quinone + succinate = fumarate + a quinol [RHEA:40523]

Not placed at a step:
Other members. Genes: FMAN_06188 (A0A1L7SU13), FMAN_08462 (A0A1L7TJ84)
